Fatty acid biosynthesis in Paenibacillus oryzae

Class: Lipid metabolism. Proteins placed by automatic annotation (unreviewed entries).

Member: enoyl-[acyl-carrier-protein] reductase (NADH) (EC 1.3.1.9); trans-2-enoyl-CoA reductase (NAD(+)) (EC 1.3.1.44). Genes: fabV (A7K91_19145, A0A1A5YNZ9)
  a 2,3-saturated acyl-[ACP] + NAD(+) = a (2E)-enoyl-[ACP] + NADH + H(+) [RHEA:10240]
  a 2,3-saturated acyl-CoA + NAD(+) = a (2E)-enoyl-CoA + NADH + H(+) [RHEA:18177]
Member: beta-ketoacyl-[acyl-carrier-protein] synthase III (EC 2.3.1.180); branched-chain beta-ketoacyl-[acyl-carrier-protein] synthase (EC 2.3.1.300). Genes: fabH (A7K91_15705, A0A1A5YB73), fabH (A7K91_24175, A0A1A5YL33)
  malonyl-[ACP] + acetyl-CoA + H(+) = 3-oxobutanoyl-[ACP] + CO2 + CoA [RHEA:12080]
  2-methylpropanoyl-CoA + malonyl-[ACP] + H(+) = 4-methyl-3-oxopentanoyl-[ACP] + CO2 + CoA [RHEA:42268]
  3-methylbutanoyl-CoA + malonyl-[ACP] + H(+) = 5-methyl-3-oxohexanoyl-[ACP] + CO2 + CoA [RHEA:42272]
  (2S)-2-methylbutanoyl-CoA + malonyl-[ACP] + H(+) = (4S)-4-methyl-3-oxohexanoyl-[ACP] + CO2 + CoA [RHEA:42276]
Member: 3-oxoacyl-[acyl-carrier-protein] reductase (EC 1.1.1.100). Genes: A7K91_15715 (A0A1A5YB30)
  a (3R)-hydroxyacyl-[ACP] + NADP(+) = a 3-oxoacyl-[ACP] + NADPH + H(+) [RHEA:17397]
Member: beta-ketoacyl-[acyl-carrier-protein] synthase I (EC 2.3.1.41); beta-ketoacyl-[acyl-carrier-protein] synthase II (EC 2.3.1.179). Genes: A7K91_15725 (A0A1A5YB31), A7K91_10390 (A0A1A5YRH0)
  a fatty acyl-[ACP] + malonyl-[ACP] + H(+) = a 3-oxoacyl-[ACP] + holo-[ACP] + CO2 [RHEA:22836]
  (9Z)-hexadecenoyl-[ACP] + malonyl-[ACP] + H(+) = 3-oxo-(11Z)-octadecenoyl-[ACP] + holo-[ACP] + CO2 [RHEA:55040]
Other members. Genes: acpP (A7K91_15720, A0A1A5YBQ7), A7K91_23280 (A0A1A5YCC2)
